A KEGG organism pathway
Organism: Pseudophryne corroboree (corroboree frog) (Eukaryotes > Animals > Amphibians > Anura) (part 2 of 7)
The steps and any description are KEGG's general ones. This genome's genes are matched to them by orthology.

## Other genes on the map
TRNAD-GUC (134974384): tRNA Asp [K14221]
TRNAD-GUC (134974385): tRNA Asp [K14221]
TRNAD-GUC (134974386): tRNA Asp [K14221]
TRNAD-GUC (134974387): tRNA Asp [K14221]
TRNAD-GUC (134974389): tRNA Asp [K14221]
TRNAD-GUC (134974390): tRNA Asp [K14221]
TRNAD-GUC (134974391): tRNA Asp [K14221]
TRNAD-GUC (134974392): tRNA Asp [K14221]
TRNAD-GUC (134974393): tRNA Asp [K14221]
TRNAD-GUC (134974394): tRNA Asp [K14221]
TRNAD-GUC (134974396): tRNA Asp [K14221]
TRNAD-GUC (134974397): tRNA Asp [K14221]
TRNAD-GUC (134974398): tRNA Asp [K14221]
TRNAD-GUC (134974400): tRNA Asp [K14221]
TRNAD-GUC (134974401): tRNA Asp [K14221]
TRNAD-GUC (134974402): tRNA Asp [K14221]
TRNAD-GUC (134974403): tRNA Asp [K14221]
TRNAD-GUC (134974404): tRNA Asp [K14221]
TRNAD-GUC (134974405): tRNA Asp [K14221]
TRNAD-GUC (134974406): tRNA Asp [K14221]
TRNAD-GUC (134974408): tRNA Asp [K14221]
TRNAD-GUC (134974409): tRNA Asp [K14221]
TRNAD-GUC (134974411): tRNA Asp [K14221]
TRNAD-GUC (134974412): tRNA Asp [K14221]
TRNAD-GUC (134974413): tRNA Asp [K14221]
TRNAD-GUC (134974414): tRNA Asp [K14221]
TRNAD-GUC (134974415): tRNA Asp [K14221]
TRNAD-GUC (134974416): tRNA Asp [K14221]
TRNAD-GUC (134974417): tRNA Asp [K14221]
TRNAD-GUC (134974418): tRNA Asp [K14221]
TRNAD-GUC (134974420): tRNA Asp [K14221]
TRNAD-GUC (134974422): tRNA Asp [K14221]
TRNAD-GUC (134974423): tRNA Asp [K14221]
TRNAD-GUC (134974424): tRNA Asp [K14221]
TRNAD-GUC (134974425): tRNA Asp [K14221]
TRNAD-GUC (134974426): tRNA Asp [K14221]
TRNAD-GUC (134974427): tRNA Asp [K14221]
TRNAD-GUC (134974428): tRNA Asp [K14221]
TRNAD-GUC (134974429): tRNA Asp [K14221]
TRNAD-GUC (134974430): tRNA Asp [K14221]
TRNAD-GUC (134974433): tRNA Asp [K14221]
TRNAD-GUC (134974434): tRNA Asp [K14221]
TRNAD-GUC (134974435): tRNA Asp [K14221]
TRNAD-GUC (134974436): tRNA Asp [K14221]
TRNAD-GUC (134974437): tRNA Asp [K14221]
TRNAD-GUC (134974438): tRNA Asp [K14221]
TRNAD-GUC (134974439): tRNA Asp [K14221]
TRNAD-GUC (134974440): tRNA Asp [K14221]
TRNAD-GUC (134974441): tRNA Asp [K14221]
TRNAD-GUC (134974442): tRNA Asp [K14221]
TRNAD-GUC (134974445): tRNA Asp [K14221]
TRNAD-GUC (134974446): tRNA Asp [K14221]
TRNAD-GUC (134974447): tRNA Asp [K14221]
TRNAD-GUC (134974448): tRNA Asp [K14221]
TRNAD-GUC (134974449): tRNA Asp [K14221]
TRNAD-GUC (134974451): tRNA Asp [K14221]
TRNAD-GUC (134974452): tRNA Asp [K14221]
TRNAD-GUC (134974453): tRNA Asp [K14221]
TRNAD-GUC (134974455): tRNA Asp [K14221]
TRNAD-GUC (134974456): tRNA Asp [K14221]
TRNAD-GUC (134974458): tRNA Asp [K14221]
TRNAD-GUC (134974459): tRNA Asp [K14221]
TRNAD-GUC (134974460): tRNA Asp [K14221]
TRNAD-GUC (134974461): tRNA Asp [K14221]
TRNAD-GUC (134974462): tRNA Asp [K14221]
TRNAD-GUC (134974463): tRNA Asp [K14221]
TRNAD-GUC (134974464): tRNA Asp [K14221]
TRNAD-GUC (134974466): tRNA Asp [K14221]
TRNAD-GUC (134974467): tRNA Asp [K14221]
TRNAD-GUC (134974468): tRNA Asp [K14221]
TRNAD-GUC (134974470): tRNA Asp [K14221]
TRNAD-GUC (134974471): tRNA Asp [K14221]
TRNAD-GUC (134974472): tRNA Asp [K14221]
TRNAD-GUC (134974473): tRNA Asp [K14221]
TRNAD-GUC (134974474): tRNA Asp [K14221]
TRNAD-GUC (134974475): tRNA Asp [K14221]
TRNAD-GUC (134974477): tRNA Asp [K14221]
TRNAD-GUC (134974478): tRNA Asp [K14221]
TRNAD-GUC (134974479): tRNA Asp [K14221]
TRNAD-GUC (134974480): tRNA Asp [K14221]
TRNAD-GUC (134974482): tRNA Asp [K14221]
TRNAD-GUC (134974483): tRNA Asp [K14221]
TRNAD-GUC (134974484): tRNA Asp [K14221]
TRNAD-GUC (134974485): tRNA Asp [K14221]
TRNAD-GUC (134974486): tRNA Asp [K14221]
TRNAD-GUC (134974488): tRNA Asp [K14221]
TRNAD-GUC (134974489): tRNA Asp [K14221]
TRNAD-GUC (134974490): tRNA Asp [K14221]
TRNAD-GUC (134974491): tRNA Asp [K14221]
TRNAD-GUC (134974492): tRNA Asp [K14221]
TRNAD-GUC (134974494): tRNA Asp [K14221]
TRNAD-GUC (134974495): tRNA Asp [K14221]
TRNAD-GUC (134974496): tRNA Asp [K14221]
TRNAD-GUC (134974497): tRNA Asp [K14221]
TRNAD-GUC (134974499): tRNA Asp [K14221]
TRNAD-GUC (134974500): tRNA Asp [K14221]
TRNAD-GUC (134974501): tRNA Asp [K14221]
TRNAD-GUC (134974502): tRNA Asp [K14221]
TRNAD-GUC (134974503): tRNA Asp [K14221]
TRNAD-GUC (134974504): tRNA Asp [K14221]
TRNAD-GUC (134974506): tRNA Asp [K14221]
TRNAD-GUC (134974507): tRNA Asp [K14221]
TRNAD-GUC (134974508): tRNA Asp [K14221]
TRNAD-GUC (134974510): tRNA Asp [K14221]
TRNAD-GUC (134974511): tRNA Asp [K14221]
TRNAD-GUC (134974512): tRNA Asp [K14221]
TRNAD-GUC (134974513): tRNA Asp [K14221]
TRNAD-GUC (134974514): tRNA Asp [K14221]
TRNAD-GUC (134974515): tRNA Asp [K14221]
TRNAD-GUC (134974516): tRNA Asp [K14221]
TRNAD-GUC (134974518): tRNA Asp [K14221]
TRNAD-GUC (134974519): tRNA Asp [K14221]
TRNAD-GUC (134974521): tRNA Asp [K14221]
TRNAD-GUC (134974522): tRNA Asp [K14221]
TRNAD-GUC (134974523): tRNA Asp [K14221]
TRNAD-GUC (134974524): tRNA Asp [K14221]
TRNAD-GUC (134974525): tRNA Asp [K14221]
TRNAD-GUC (134974526): tRNA Asp [K14221]
TRNAD-GUC (134974527): tRNA Asp [K14221]
TRNAD-GUC (134974528): tRNA Asp [K14221]
TRNAD-GUC (134974530): tRNA Asp [K14221]
TRNAD-GUC (134974532): tRNA Asp [K14221]
TRNAD-GUC (134974533): tRNA Asp [K14221]
TRNAD-GUC (134974534): tRNA Asp [K14221]
TRNAD-GUC (134974535): tRNA Asp [K14221]
TRNAD-GUC (134974536): tRNA Asp [K14221]
TRNAD-GUC (134974539): tRNA Asp [K14221]
TRNAD-GUC (134974540): tRNA Asp [K14221]
TRNAD-GUC (134974541): tRNA Asp [K14221]
TRNAD-GUC (134974542): tRNA Asp [K14221]
TRNAD-GUC (134974545): tRNA Asp [K14221]
TRNAD-GUC (134974546): tRNA Asp [K14221]
TRNAD-GUC (134974547): tRNA Asp [K14221]
TRNAD-GUC (134974548): tRNA Asp [K14221]
TRNAD-GUC (134974549): tRNA Asp [K14221]
TRNAD-GUC (134974550): tRNA Asp [K14221]
TRNAD-GUC (134974551): tRNA Asp [K14221]
TRNAD-GUC (134974552): tRNA Asp [K14221]
TRNAD-GUC (134974553): tRNA Asp [K14221]
TRNAD-GUC (134974554): tRNA Asp [K14221]
TRNAD-GUC (134974557): tRNA Asp [K14221]
TRNAD-GUC (134974558): tRNA Asp [K14221]
TRNAD-GUC (134974559): tRNA Asp [K14221]
TRNAD-GUC (134974560): tRNA Asp [K14221]
TRNAD-GUC (134974561): tRNA Asp [K14221]
TRNAD-GUC (134974562): tRNA Asp [K14221]
TRNAD-GUC (134974563): tRNA Asp [K14221]
TRNAD-GUC (134974564): tRNA Asp [K14221]
TRNAD-GUC (134974565): tRNA Asp [K14221]
TRNAD-GUC (134974567): tRNA Asp [K14221]
TRNAD-GUC (134974569): tRNA Asp [K14221]
TRNAD-GUC (134974570): tRNA Asp [K14221]
TRNAD-GUC (134974571): tRNA Asp [K14221]
TRNAD-GUC (134974572): tRNA Asp [K14221]
TRNAD-GUC (134974573): tRNA Asp [K14221]
TRNAD-GUC (134974575): tRNA Asp [K14221]
TRNAD-GUC (134974576): tRNA Asp [K14221]
TRNAD-GUC (134974578): tRNA Asp [K14221]
TRNAD-GUC (134974579): tRNA Asp [K14221]
TRNAD-GUC (134974580): tRNA Asp [K14221]
TRNAD-GUC (134974582): tRNA Asp [K14221]
TRNAD-AUC (134974583): tRNA Asp [K14221]
TRNAD-GUC (134974584): tRNA Asp [K14221]
TRNAD-GUC (134974585): tRNA Asp [K14221]
TRNAD-GUC (134974586): tRNA Asp [K14221]
TRNAD-GUC (134974587): tRNA Asp [K14221]
TRNAD-GUC (134974589): tRNA Asp [K14221]
TRNAD-GUC (134974590): tRNA Asp [K14221]
TRNAD-AUC (134974591): tRNA Asp [K14221]
TRNAD-GUC (134974592): tRNA Asp [K14221]
TRNAD-GUC (134974594): tRNA Asp [K14221]
TRNAD-AUC (134974595): tRNA Asp [K14221]
TRNAD-GUC (134974596): tRNA Asp [K14221]
TRNAD-GUC (134974597): tRNA Asp [K14221]
TRNAD-GUC (134974598): tRNA Asp [K14221]
TRNAD-GUC (134974600): tRNA Asp [K14221]
TRNAD-AUC (134974601): tRNA Asp [K14221]
TRNAD-GUC (134974602): tRNA Asp [K14221]
TRNAD-GUC (134974603): tRNA Asp [K14221]
TRNAD-AUC (134974604): tRNA Asp [K14221]
TRNAD-GUC (134974606): tRNA Asp [K14221]
TRNAD-GUC (134974607): tRNA Asp [K14221]
TRNAD-GUC (134974608): tRNA Asp [K14221]
TRNAD-GUC (134974609): tRNA Asp [K14221]
TRNAD-GUC (134974611): tRNA Asp [K14221]
TRNAD-AUC (134974612): tRNA Asp [K14221]
TRNAD-GUC (134974613): tRNA Asp [K14221]
TRNAD-GUC (134974614): tRNA Asp [K14221]
TRNAD-GUC (134974615): tRNA Asp [K14221]
TRNAD-AUC (134974616): tRNA Asp [K14221]
TRNAD-GUC (134974618): tRNA Asp [K14221]
TRNAD-GUC (134974619): tRNA Asp [K14221]
TRNAD-GUC (134974620): tRNA Asp [K14221]
TRNAD-AUC (134974622): tRNA Asp [K14221]
TRNAD-GUC (134974623): tRNA Asp [K14221]
TRNAD-GUC (134974624): tRNA Asp [K14221]
TRNAD-GUC (134974625): tRNA Asp [K14221]
TRNAD-AUC (134974626): tRNA Asp [K14221]
TRNAD-GUC (134974627): tRNA Asp [K14221]
TRNAD-GUC (134974628): tRNA Asp [K14221]
TRNAD-GUC (134974630): tRNA Asp [K14221]
TRNAD-GUC (134974631): tRNA Asp [K14221]
TRNAD-GUC (134974633): tRNA Asp [K14221]
TRNAD-GUC (134974634): tRNA Asp [K14221]
TRNAD-AUC (134974635): tRNA Asp [K14221]
TRNAD-GUC (134974637): tRNA Asp [K14221]
TRNAD-GUC (134974638): tRNA Asp [K14221]
TRNAD-GUC (134974639): tRNA Asp [K14221]
TRNAD-GUC (134974640): tRNA Asp [K14221]
TRNAD-GUC (134974641): tRNA Asp [K14221]
TRNAD-AUC (134974644): tRNA Asp [K14221]
TRNAD-GUC (134974645): tRNA Asp [K14221]
TRNAD-GUC (134974646): tRNA Asp [K14221]
TRNAD-GUC (134974647): tRNA Asp [K14221]
TRNAD-AUC (134974648): tRNA Asp [K14221]
TRNAD-GUC (134974650): tRNA Asp [K14221]
TRNAD-GUC (134974651): tRNA Asp [K14221]
TRNAD-GUC (134974652): tRNA Asp [K14221]
TRNAD-GUC (134974653): tRNA Asp [K14221]
TRNAD-GUC (134974654): tRNA Asp [K14221]
TRNAD-GUC (134974657): tRNA Asp [K14221]
TRNAD-GUC (134974658): tRNA Asp [K14221]
TRNAD-GUC (134974659): tRNA Asp [K14221]
TRNAD-GUC (134974660): tRNA Asp [K14221]
TRNAD-GUC (134974661): tRNA Asp [K14221]
TRNAD-GUC (134974662): tRNA Asp [K14221]
TRNAD-GUC (134974663): tRNA Asp [K14221]
TRNAD-GUC (134974664): tRNA Asp [K14221]
TRNAD-GUC (134974665): tRNA Asp [K14221]
TRNAD-GUC (134974667): tRNA Asp [K14221]
TRNAD-GUC (134974669): tRNA Asp [K14221]
TRNAD-GUC (134974670): tRNA Asp [K14221]
TRNAD-GUC (134974671): tRNA Asp [K14221]
TRNAD-GUC (134974672): tRNA Asp [K14221]
TRNAD-GUC (134978153): tRNA Asp [K14221]
TRNAD-GUC (134978156): tRNA Asp [K14221]
TRNAD-GUC (134979595): tRNA Asp [K14221]
TRNAD-GUC (134979617): tRNA Asp [K14221]
TRNAD-GUC (134979628): tRNA Asp [K14221]
TRNAD-GUC (134979639): tRNA Asp [K14221]
TRNAD-GUC (134979650): tRNA Asp [K14221]
TRNAD-GUC (134979661): tRNA Asp [K14221]
TRNAD-GUC (134979672): tRNA Asp [K14221]
TRNAD-GUC (134979683): tRNA Asp [K14221]
TRNAD-GUC (134979694): tRNA Asp [K14221]
TRNAD-GUC (134979705): tRNA Asp [K14221]
TRNAD-GUC (134979716): tRNA Asp [K14221]
TRNAD-GUC (134979739): tRNA Asp [K14221]
TRNAD-GUC (134979750): tRNA Asp [K14221]
TRNAD-GUC (134979761): tRNA Asp [K14221]
TRNAD-GUC (134979772): tRNA Asp [K14221]
TRNAD-GUC (134979783): tRNA Asp [K14221]
TRNAD-GUC (134979794): tRNA Asp [K14221]
TRNAD-GUC (134979805): tRNA Asp [K14221]
TRNAD-GUC (134979816): tRNA Asp [K14221]
TRNAD-GUC (134979827): tRNA Asp [K14221]
TRNAD-GUC (134989389): tRNA Asp [K14221]
TRNAD-GUC (134989390): tRNA Asp [K14221]
TRNAD-GUC (134989391): tRNA Asp [K14221]
TRNAD-GUC (134989392): tRNA Asp [K14221]
TRNAD-GUC (134989393): tRNA Asp [K14221]
TRNAD-GUC (134989394): tRNA Asp [K14221]
TRNAD-GUC (134989395): tRNA Asp [K14221]
TRNAD-GUC (134989396): tRNA Asp [K14221]
TRNAD-GUC (134989397): tRNA Asp [K14221]
TRNAD-GUC (134989398): tRNA Asp [K14221]
TRNAD-GUC (134989399): tRNA Asp [K14221]
TRNAD-GUC (134989400): tRNA Asp [K14221]
TRNAD-GUC (134989401): tRNA Asp [K14221]
TRNAD-GUC (134989403): tRNA Asp [K14221]
TRNAD-AUC (134989404): tRNA Asp [K14221]
TRNAD-AUC (134989405): tRNA Asp [K14221]
TRNAD-GUC (134989406): tRNA Asp [K14221]
TRNAD-GUC (134989407): tRNA Asp [K14221]
TRNAD-GUC (134989408): tRNA Asp [K14221]
TRNAD-GUC (134989409): tRNA Asp [K14221]
TRNAD-GUC (134989410): tRNA Asp [K14221]
TRNAD-GUC (134989411): tRNA Asp [K14221]
TRNAD-AUC (134989412): tRNA Asp [K14221]
TRNAD-GUC (134989413): tRNA Asp [K14221]
TRNAD-GUC (134989414): tRNA Asp [K14221]
TRNAD-GUC (134989415): tRNA Asp [K14221]
TRNAD-GUC (134989416): tRNA Asp [K14221]
TRNAD-GUC (134989417): tRNA Asp [K14221]
TRNAD-GUC (134989419): tRNA Asp [K14221]
TRNAD-AUC (134989420): tRNA Asp [K14221]
TRNAD-GUC (134989421): tRNA Asp [K14221]
TRNAD-GUC (134989422): tRNA Asp [K14221]
TRNAD-GUC (134989423): tRNA Asp [K14221]
TRNAD-GUC (134989424): tRNA Asp [K14221]
TRNAD-GUC (134989425): tRNA Asp [K14221]
TRNAD-AUC (134989426): tRNA Asp [K14221]
TRNAD-GUC (134989427): tRNA Asp [K14221]
TRNAD-AUC (134989428): tRNA Asp [K14221]
TRNAD-GUC (134989429): tRNA Asp [K14221]
TRNAD-GUC (134989430): tRNA Asp [K14221]
TRNAD-GUC (134989431): tRNA Asp [K14221]
TRNAD-GUC (134989432): tRNA Asp [K14221]
TRNAD-AUC (134989433): tRNA Asp [K14221]
TRNAD-GUC (134989435): tRNA Asp [K14221]
TRNAD-AUC (134989436): tRNA Asp [K14221]
TRNAD-GUC (134989437): tRNA Asp [K14221]
TRNAD-GUC (134989438): tRNA Asp [K14221]
TRNAD-AUC (134989439): tRNA Asp [K14221]
TRNAD-AUC (134989440): tRNA Asp [K14221]
TRNAD-GUC (134989441): tRNA Asp [K14221]
TRNAD-GUC (134989442): tRNA Asp [K14221]
TRNAD-GUC (134989443): tRNA Asp [K14221]
TRNAD-GUC (134989444): tRNA Asp [K14221]
TRNAD-AUC (134989445): tRNA Asp [K14221]
TRNAD-AUC (134989446): tRNA Asp [K14221]
TRNAD-AUC (134989447): tRNA Asp [K14221]
TRNAD-GUC (134989448): tRNA Asp [K14221]
TRNAD-GUC (134989449): tRNA Asp [K14221]
TRNAD-GUC (134989451): tRNA Asp [K14221]
TRNAD-GUC (134989452): tRNA Asp [K14221]
TRNAD-GUC (134989453): tRNA Asp [K14221]
TRNAD-GUC (134989454): tRNA Asp [K14221]
TRNAD-GUC (134989455): tRNA Asp [K14221]
TRNAD-GUC (134989456): tRNA Asp [K14221]
TRNAD-GUC (134989457): tRNA Asp [K14221]
TRNAD-GUC (134989458): tRNA Asp [K14221]
TRNAD-GUC (134989459): tRNA Asp [K14221]
TRNAD-GUC (134989460): tRNA Asp [K14221]
TRNAD-GUC (134989461): tRNA Asp [K14221]
TRNAD-GUC (134989462): tRNA Asp [K14221]
TRNAD-GUC (134989463): tRNA Asp [K14221]
TRNAD-GUC (134989464): tRNA Asp [K14221]
TRNAD-GUC (134989465): tRNA Asp [K14221]
TRNAD-GUC (134989467): tRNA Asp [K14221]
TRNAD-GUC (134989468): tRNA Asp [K14221]
TRNAD-GUC (134989469): tRNA Asp [K14221]
TRNAD-GUC (134989470): tRNA Asp [K14221]
TRNAD-GUC (134989471): tRNA Asp [K14221]
TRNAD-GUC (134989472): tRNA Asp [K14221]
TRNAD-GUC (134989473): tRNA Asp [K14221]
TRNAD-GUC (134989474): tRNA Asp [K14221]
TRNAD-GUC (134989475): tRNA Asp [K14221]
TRNAD-GUC (134989476): tRNA Asp [K14221]
TRNAD-GUC (134989477): tRNA Asp [K14221]
TRNAD-GUC (134989478): tRNA Asp [K14221]
TRNAD-GUC (134989479): tRNA Asp [K14221]
TRNAD-GUC (134989480): tRNA Asp [K14221]
TRNAD-GUC (134989481): tRNA Asp [K14221]
TRNAD-GUC (134989483): tRNA Asp [K14221]
TRNAD-GUC (134989484): tRNA Asp [K14221]
TRNAD-GUC (134989485): tRNA Asp [K14221]
TRNAD-GUC (134989486): tRNA Asp [K14221]
TRNAD-GUC (134989487): tRNA Asp [K14221]
TRNAD-GUC (134989488): tRNA Asp [K14221]
TRNAD-GUC (134989489): tRNA Asp [K14221]
TRNAD-GUC (134989490): tRNA Asp [K14221]
TRNAD-GUC (134989491): tRNA Asp [K14221]
TRNAD-GUC (134989492): tRNA Asp [K14221]
TRNAD-GUC (134989493): tRNA Asp [K14221]
TRNAD-GUC (134989494): tRNA Asp [K14221]
TRNAD-GUC (134989495): tRNA Asp [K14221]
TRNAD-GUC (134989496): tRNA Asp [K14221]
TRNAD-GUC (134989497): tRNA Asp [K14221]
TRNAD-GUC (134989499): tRNA Asp [K14221]
TRNAD-GUC (134989500): tRNA Asp [K14221]
TRNAD-GUC (134989501): tRNA Asp [K14221]
TRNAD-GUC (134989502): tRNA Asp [K14221]
TRNAD-GUC (134989503): tRNA Asp [K14221]
TRNAD-GUC (134989504): tRNA Asp [K14221]
TRNAD-GUC (134989505): tRNA Asp [K14221]
TRNAD-GUC (134989506): tRNA Asp [K14221]
TRNAD-GUC (134989507): tRNA Asp [K14221]
TRNAD-GUC (134989508): tRNA Asp [K14221]
TRNAD-AUC (134989509): tRNA Asp [K14221]
TRNAD-GUC (134989510): tRNA Asp [K14221]
TRNAD-GUC (134989511): tRNA Asp [K14221]
TRNAD-GUC (134989512): tRNA Asp [K14221]
TRNAD-GUC (134989513): tRNA Asp [K14221]
TRNAD-GUC (135016562): tRNA Asp [K14221]
TRNAD-GUC (135016563): tRNA Asp [K14221]
TRNAD-GUC (135016564): tRNA Asp [K14221]
TRNAD-GUC (135016565): tRNA Asp [K14221]
TRNAD-GUC (135016566): tRNA Asp [K14221]
TRNAD-GUC (135016567): tRNA Asp [K14221]
TRNAD-GUC (135016568): tRNA Asp [K14221]
TRNAD-GUC (135016569): tRNA Asp [K14221]
TRNAD-GUC (135016570): tRNA Asp [K14221]
TRNAD-GUC (135016571): tRNA Asp [K14221]
TRNAD-GUC (135016572): tRNA Asp [K14221]
TRNAD-GUC (135016573): tRNA Asp [K14221]
TRNAD-GUC (135016574): tRNA Asp [K14221]
TRNAD-GUC (135016575): tRNA Asp [K14221]
TRNAD-GUC (135016576): tRNA Asp [K14221]
TRNAD-GUC (135016577): tRNA Asp [K14221]
TRNAD-GUC (135016578): tRNA Asp [K14221]
TRNAD-GUC (135016579): tRNA Asp [K14221]
TRNAD-GUC (135016580): tRNA Asp [K14221]
TRNAD-GUC (135016581): tRNA Asp [K14221]
TRNAD-GUC (135016582): tRNA Asp [K14221]
TRNAD-GUC (135016583): tRNA Asp [K14221]
TRNAD-GUC (135016584): tRNA Asp [K14221]
TRNAD-GUC (135016585): tRNA Asp [K14221]
TRNAD-GUC (135016587): tRNA Asp [K14221]
TRNAD-GUC (135016588): tRNA Asp [K14221]
TRNAD-GUC (135016589): tRNA Asp [K14221]
TRNAD-GUC (135016590): tRNA Asp [K14221]
TRNAD-GUC (135016591): tRNA Asp [K14221]
TRNAD-GUC (135016592): tRNA Asp [K14221]
TRNAD-GUC (135016593): tRNA Asp [K14221]
TRNAD-GUC (135016594): tRNA Asp [K14221]
TRNAD-GUC (135016595): tRNA Asp [K14221]
TRNAD-GUC (135016596): tRNA Asp [K14221]
TRNAD-GUC (135016597): tRNA Asp [K14221]
TRNAD-GUC (135016598): tRNA Asp [K14221]
TRNAD-GUC (135016599): tRNA Asp [K14221]
TRNAD-GUC (135016600): tRNA Asp [K14221]
TRNAQ-CUG (134906885): tRNA Gln [K14223]
TRNAQ-UUG (134906886): tRNA Gln [K14223]
TRNAQ-CUG (134941938): tRNA Gln [K14223]
TRNAQ-CUG (134941941): tRNA Gln [K14223]
TRNAQ-CUG (134947400): tRNA Gln [K14223]
TRNAQ-CUG (134947401): tRNA Gln [K14223]
TRNAQ-UUG (134972226): tRNA Gln [K14223]
TRNAQ-CUG (134973663): tRNA Gln [K14223]
TRNAQ-UUG (134977068): tRNA Gln [K14223]
TRNAQ-UUG (134977069): tRNA Gln [K14223]
TRNAQ-UUG (134977070): tRNA Gln [K14223]
TRNAQ-UUG (134977072): tRNA Gln [K14223]
TRNAQ-UUG (134977073): tRNA Gln [K14223]
TRNAQ-UUG (134977074): tRNA Gln [K14223]
TRNAQ-UUG (134977076): tRNA Gln [K14223]
TRNAQ-UUG (134977077): tRNA Gln [K14223]
TRNAQ-UUG (134977078): tRNA Gln [K14223]
TRNAQ-UUG (134977079): tRNA Gln [K14223]
TRNAQ-UUG (134977080): tRNA Gln [K14223]
TRNAQ-UUG (134977081): tRNA Gln [K14223]
TRNAQ-UUG (134977082): tRNA Gln [K14223]
TRNAQ-UUG (134977084): tRNA Gln [K14223]
TRNAQ-UUG (134977085): tRNA Gln [K14223]
TRNAQ-UUG (134977087): tRNA Gln [K14223]
TRNAQ-UUG (134977088): tRNA Gln [K14223]
TRNAQ-UUG (134977089): tRNA Gln [K14223]
TRNAQ-UUG (134977090): tRNA Gln [K14223]
TRNAQ-UUG (134977091): tRNA Gln [K14223]
TRNAQ-UUG (134977092): tRNA Gln [K14223]
TRNAQ-UUG (134977093): tRNA Gln [K14223]
TRNAQ-UUG (134977094): tRNA Gln [K14223]
TRNAQ-UUG (134977096): tRNA Gln [K14223]
TRNAQ-UUG (134977098): tRNA Gln [K14223]
TRNAQ-UUG (134977099): tRNA Gln [K14223]
TRNAQ-UUG (134977100): tRNA Gln [K14223]
TRNAQ-UUG (134977101): tRNA Gln [K14223]
TRNAQ-UUG (134977102): tRNA Gln [K14223]
TRNAQ-UUG (134977103): tRNA Gln [K14223]
TRNAQ-UUG (134977104): tRNA Gln [K14223]
TRNAQ-UUG (134977105): tRNA Gln [K14223]
TRNAQ-UUG (134977106): tRNA Gln [K14223]
TRNAQ-UUG (134977109): tRNA Gln [K14223]
TRNAQ-UUG (134977110): tRNA Gln [K14223]
TRNAQ-UUG (134977111): tRNA Gln [K14223]
TRNAQ-UUG (134977112): tRNA Gln [K14223]
TRNAQ-UUG (134977113): tRNA Gln [K14223]
TRNAQ-UUG (134977114): tRNA Gln [K14223]
TRNAQ-UUG (134977115): tRNA Gln [K14223]
TRNAQ-UUG (134977116): tRNA Gln [K14223]
TRNAQ-UUG (134977117): tRNA Gln [K14223]
TRNAQ-UUG (134977118): tRNA Gln [K14223]
TRNAQ-UUG (134977121): tRNA Gln [K14223]
TRNAQ-UUG (134977122): tRNA Gln [K14223]
TRNAQ-UUG (134977123): tRNA Gln [K14223]
TRNAQ-UUG (134977124): tRNA Gln [K14223]
TRNAQ-UUG (134977125): tRNA Gln [K14223]
TRNAQ-UUG (134977127): tRNA Gln [K14223]
TRNAQ-UUG (134977128): tRNA Gln [K14223]
TRNAQ-UUG (134977129): tRNA Gln [K14223]
TRNAQ-UUG (134977131): tRNA Gln [K14223]
TRNAQ-UUG (134977132): tRNA Gln [K14223]
TRNAQ-UUG (134977134): tRNA Gln [K14223]
TRNAQ-UUG (134977135): tRNA Gln [K14223]
TRNAQ-UUG (134977136): tRNA Gln [K14223]
TRNAQ-UUG (134977137): tRNA Gln [K14223]
TRNAQ-UUG (134977138): tRNA Gln [K14223]
TRNAQ-UUG (134977139): tRNA Gln [K14223]
TRNAQ-UUG (134977140): tRNA Gln [K14223]
TRNAQ-UUG (134977142): tRNA Gln [K14223]
TRNAQ-UUG (134977143): tRNA Gln [K14223]
TRNAQ-UUG (134977144): tRNA Gln [K14223]
TRNAQ-UUG (134977146): tRNA Gln [K14223]
TRNAQ-UUG (134977147): tRNA Gln [K14223]
TRNAQ-UUG (134977148): tRNA Gln [K14223]
TRNAQ-UUG (134977149): tRNA Gln [K14223]
TRNAQ-UUG (134977150): tRNA Gln [K14223]
TRNAQ-UUG (134977151): tRNA Gln [K14223]
TRNAQ-UUG (134977153): tRNA Gln [K14223]
TRNAQ-UUG (134977154): tRNA Gln [K14223]
TRNAQ-UUG (134977155): tRNA Gln [K14223]
TRNAQ-UUG (134977156): tRNA Gln [K14223]
TRNAQ-UUG (134977158): tRNA Gln [K14223]
TRNAQ-UUG (134977159): tRNA Gln [K14223]
TRNAQ-UUG (134977160): tRNA Gln [K14223]
TRNAQ-UUG (134977161): tRNA Gln [K14223]
TRNAQ-CUG (134977162): tRNA Gln [K14223]
TRNAQ-UUG (134977164): tRNA Gln [K14223]
TRNAQ-CUG (134977165): tRNA Gln [K14223]
TRNAQ-UUG (134977166): tRNA Gln [K14223]
TRNAQ-UUG (134977167): tRNA Gln [K14223]
TRNAQ-UUG (134977168): tRNA Gln [K14223]
TRNAQ-UUG (134977170): tRNA Gln [K14223]
TRNAQ-UUG (134977171): tRNA Gln [K14223]
TRNAQ-UUG (134977172): tRNA Gln [K14223]
TRNAQ-UUG (134977173): tRNA Gln [K14223]
TRNAQ-UUG (134977175): tRNA Gln [K14223]
TRNAQ-UUG (134977176): tRNA Gln [K14223]
TRNAQ-UUG (134977177): tRNA Gln [K14223]
TRNAQ-UUG (134977178): tRNA Gln [K14223]
TRNAQ-UUG (134977179): tRNA Gln [K14223]
TRNAQ-UUG (134977180): tRNA Gln [K14223]
TRNAQ-UUG (134977182): tRNA Gln [K14223]
TRNAQ-UUG (134977183): tRNA Gln [K14223]
TRNAQ-UUG (134977184): tRNA Gln [K14223]
TRNAQ-UUG (134977186): tRNA Gln [K14223]
TRNAQ-UUG (134977187): tRNA Gln [K14223]
TRNAQ-UUG (134977188): tRNA Gln [K14223]
TRNAQ-UUG (134977189): tRNA Gln [K14223]
TRNAQ-UUG (134977190): tRNA Gln [K14223]
TRNAQ-UUG (134977192): tRNA Gln [K14223]
TRNAQ-UUG (134977193): tRNA Gln [K14223]
TRNAQ-UUG (134977195): tRNA Gln [K14223]
TRNAQ-UUG (134977196): tRNA Gln [K14223]
TRNAQ-UUG (134977198): tRNA Gln [K14223]
TRNAQ-UUG (134977199): tRNA Gln [K14223]
TRNAQ-UUG (134977200): tRNA Gln [K14223]
TRNAQ-UUG (134977201): tRNA Gln [K14223]
TRNAQ-UUG (134977202): tRNA Gln [K14223]
TRNAQ-UUG (134977203): tRNA Gln [K14223]
TRNAQ-UUG (134977204): tRNA Gln [K14223]
TRNAQ-UUG (134977205): tRNA Gln [K14223]
TRNAQ-UUG (134977207): tRNA Gln [K14223]
TRNAQ-UUG (134977209): tRNA Gln [K14223]
TRNAQ-UUG (134977210): tRNA Gln [K14223]
TRNAQ-UUG (134977211): tRNA Gln [K14223]
TRNAQ-UUG (134977212): tRNA Gln [K14223]
TRNAQ-UUG (134977213): tRNA Gln [K14223]
TRNAQ-UUG (134977214): tRNA Gln [K14223]
TRNAQ-UUG (134977215): tRNA Gln [K14223]
TRNAQ-UUG (134977216): tRNA Gln [K14223]
TRNAQ-UUG (134977217): tRNA Gln [K14223]
TRNAQ-UUG (134977220): tRNA Gln [K14223]
TRNAQ-UUG (134977221): tRNA Gln [K14223]
TRNAQ-UUG (134977222): tRNA Gln [K14223]
TRNAQ-UUG (134977223): tRNA Gln [K14223]
TRNAQ-UUG (134977224): tRNA Gln [K14223]
TRNAQ-UUG (134977225): tRNA Gln [K14223]
TRNAQ-UUG (134977226): tRNA Gln [K14223]
TRNAQ-UUG (134977227): tRNA Gln [K14223]
TRNAQ-UUG (134977228): tRNA Gln [K14223]
TRNAQ-UUG (134977229): tRNA Gln [K14223]
TRNAQ-UUG (134977232): tRNA Gln [K14223]
TRNAQ-UUG (134977233): tRNA Gln [K14223]
TRNAQ-UUG (134977234): tRNA Gln [K14223]
TRNAQ-UUG (134977235): tRNA Gln [K14223]
TRNAQ-UUG (134977236): tRNA Gln [K14223]
TRNAQ-UUG (134977237): tRNA Gln [K14223]
TRNAQ-UUG (134977238): tRNA Gln [K14223]
TRNAQ-UUG (134977239): tRNA Gln [K14223]
TRNAQ-UUG (134977240): tRNA Gln [K14223]
TRNAQ-UUG (134977242): tRNA Gln [K14223]
TRNAQ-UUG (134977244): tRNA Gln [K14223]
TRNAQ-UUG (134977245): tRNA Gln [K14223]
TRNAQ-UUG (134977246): tRNA Gln [K14223]
TRNAQ-UUG (134977247): tRNA Gln [K14223]
TRNAQ-UUG (134977248): tRNA Gln [K14223]
TRNAQ-UUG (134977250): tRNA Gln [K14223]
TRNAQ-UUG (134977251): tRNA Gln [K14223]
TRNAQ-UUG (134977253): tRNA Gln [K14223]
TRNAQ-UUG (134977254): tRNA Gln [K14223]
TRNAQ-UUG (134977255): tRNA Gln [K14223]
TRNAQ-UUG (134977257): tRNA Gln [K14223]
TRNAQ-UUG (134977258): tRNA Gln [K14223]
TRNAQ-UUG (134977259): tRNA Gln [K14223]
TRNAQ-UUG (134977260): tRNA Gln [K14223]
TRNAQ-UUG (134977261): tRNA Gln [K14223]
TRNAQ-UUG (134977262): tRNA Gln [K14223]
TRNAQ-UUG (134977264): tRNA Gln [K14223]
TRNAQ-UUG (134977265): tRNA Gln [K14223]
TRNAQ-UUG (134977266): tRNA Gln [K14223]
TRNAQ-UUG (134977267): tRNA Gln [K14223]
TRNAQ-UUG (134977269): tRNA Gln [K14223]
TRNAQ-UUG (134977270): tRNA Gln [K14223]
TRNAQ-UUG (134977271): tRNA Gln [K14223]
TRNAQ-UUG (134977272): tRNA Gln [K14223]
TRNAQ-UUG (134977273): tRNA Gln [K14223]
TRNAQ-UUG (134977275): tRNA Gln [K14223]
TRNAQ-UUG (134977276): tRNA Gln [K14223]
TRNAQ-UUG (134977277): tRNA Gln [K14223]
TRNAQ-UUG (134977278): tRNA Gln [K14223]
TRNAQ-UUG (134977279): tRNA Gln [K14223]
TRNAQ-UUG (134977281): tRNA Gln [K14223]
TRNAQ-UUG (134977282): tRNA Gln [K14223]
TRNAQ-UUG (134977283): tRNA Gln [K14223]
TRNAQ-UUG (134977284): tRNA Gln [K14223]
TRNAQ-UUG (134977286): tRNA Gln [K14223]
TRNAQ-UUG (134977287): tRNA Gln [K14223]
TRNAQ-UUG (134977288): tRNA Gln [K14223]
TRNAQ-UUG (134977289): tRNA Gln [K14223]
TRNAQ-UUG (134977290): tRNA Gln [K14223]
TRNAQ-UUG (134977291): tRNA Gln [K14223]
TRNAQ-UUG (134977293): tRNA Gln [K14223]
TRNAQ-UUG (134977294): tRNA Gln [K14223]
TRNAQ-UUG (134977295): tRNA Gln [K14223]
TRNAQ-UUG (134977297): tRNA Gln [K14223]
TRNAQ-UUG (134977298): tRNA Gln [K14223]
TRNAQ-UUG (134977299): tRNA Gln [K14223]
TRNAQ-UUG (134977300): tRNA Gln [K14223]
TRNAQ-UUG (134977301): tRNA Gln [K14223]
TRNAQ-UUG (134977302): tRNA Gln [K14223]
TRNAQ-UUG (134977303): tRNA Gln [K14223]
TRNAQ-UUG (134977305): tRNA Gln [K14223]
TRNAQ-UUG (134977306): tRNA Gln [K14223]
TRNAQ-UUG (134977308): tRNA Gln [K14223]
TRNAQ-UUG (134977309): tRNA Gln [K14223]
TRNAQ-UUG (134977310): tRNA Gln [K14223]
TRNAQ-UUG (134977311): tRNA Gln [K14223]
TRNAR-UCG (134977312): tRNA Gln [K14223]
TRNAQ-UUG (134977313): tRNA Gln [K14223]
TRNAQ-UUG (134977314): tRNA Gln [K14223]
TRNAQ-UUG (134977315): tRNA Gln [K14223]
TRNAQ-UUG (134977319): tRNA Gln [K14223]
TRNAQ-UUG (134977320): tRNA Gln [K14223]
TRNAQ-UUG (134977322): tRNA Gln [K14223]
TRNAQ-UUG (134977323): tRNA Gln [K14223]
TRNAQ-UUG (134977324): tRNA Gln [K14223]
TRNAQ-UUG (134977325): tRNA Gln [K14223]
TRNAQ-UUG (134977326): tRNA Gln [K14223]
TRNAQ-UUG (134977327): tRNA Gln [K14223]
TRNAQ-UUG (134977330): tRNA Gln [K14223]
TRNAQ-UUG (134977331): tRNA Gln [K14223]
TRNAQ-UUG (134977332): tRNA Gln [K14223]
TRNAQ-UUG (134977333): tRNA Gln [K14223]
TRNAQ-UUG (134977334): tRNA Gln [K14223]
TRNAQ-UUG (134977335): tRNA Gln [K14223]
TRNAQ-UUG (134977336): tRNA Gln [K14223]
TRNAQ-UUG (134977337): tRNA Gln [K14223]
TRNAQ-UUG (134977338): tRNA Gln [K14223]
TRNAQ-UUG (134977339): tRNA Gln [K14223]
TRNAQ-UUG (134977342): tRNA Gln [K14223]
TRNAQ-UUG (134977343): tRNA Gln [K14223]
TRNAQ-UUG (134977344): tRNA Gln [K14223]
TRNAQ-UUG (134977345): tRNA Gln [K14223]
TRNAQ-UUG (134977346): tRNA Gln [K14223]
TRNAQ-UUG (134977347): tRNA Gln [K14223]
TRNAQ-UUG (134977348): tRNA Gln [K14223]
TRNAQ-UUG (134977349): tRNA Gln [K14223]
TRNAQ-UUG (134977350): tRNA Gln [K14223]
TRNAQ-UUG (134977352): tRNA Gln [K14223]
TRNAQ-UUG (134977354): tRNA Gln [K14223]
TRNAQ-UUG (134977355): tRNA Gln [K14223]
TRNAQ-UUG (134977356): tRNA Gln [K14223]
TRNAQ-UUG (134977358): tRNA Gln [K14223]
TRNAQ-UUG (134977359): tRNA Gln [K14223]
TRNAQ-UUG (134977360): tRNA Gln [K14223]
TRNAQ-UUG (134977361): tRNA Gln [K14223]
TRNAQ-UUG (134977362): tRNA Gln [K14223]
TRNAQ-UUG (134977364): tRNA Gln [K14223]
TRNAQ-UUG (134977365): tRNA Gln [K14223]
TRNAQ-UUG (134977367): tRNA Gln [K14223]
TRNAQ-UUG (134977368): tRNA Gln [K14223]
TRNAQ-UUG (134977369): tRNA Gln [K14223]
TRNAQ-UUG (134977370): tRNA Gln [K14223]
TRNAQ-UUG (134977371): tRNA Gln [K14223]
TRNAQ-UUG (134977373): tRNA Gln [K14223]
TRNAQ-UUG (134977375): tRNA Gln [K14223]
TRNAQ-UUG (134977376): tRNA Gln [K14223]
TRNAQ-UUG (134977377): tRNA Gln [K14223]
TRNAQ-UUG (134977378): tRNA Gln [K14223]
TRNAQ-UUG (134977380): tRNA Gln [K14223]
TRNAQ-UUG (134977381): tRNA Gln [K14223]
TRNAQ-UUG (134977382): tRNA Gln [K14223]
TRNAQ-UUG (134977383): tRNA Gln [K14223]
TRNAQ-UUG (134977384): tRNA Gln [K14223]
TRNAQ-UUG (134977386): tRNA Gln [K14223]
TRNAQ-UUG (134977387): tRNA Gln [K14223]
TRNAQ-UUG (134977388): tRNA Gln [K14223]
TRNAQ-UUG (134977389): tRNA Gln [K14223]
TRNAQ-UUG (134977390): tRNA Gln [K14223]
TRNAQ-CUG (134977392): tRNA Gln [K14223]
TRNAQ-CUG (134977393): tRNA Gln [K14223]
TRNAQ-CUG (134977394): tRNA Gln [K14223]
TRNAQ-CUG (134977395): tRNA Gln [K14223]
TRNAQ-CUG (134977397): tRNA Gln [K14223]
TRNAQ-CUG (134977398): tRNA Gln [K14223]
TRNAQ-CUG (134977399): tRNA Gln [K14223]
TRNAQ-CUG (134977400): tRNA Gln [K14223]
TRNAQ-CUG (134977401): tRNA Gln [K14223]
TRNAQ-CUG (134977402): tRNA Gln [K14223]
TRNAQ-CUG (134977404): tRNA Gln [K14223]
TRNAQ-CUG (134977405): tRNA Gln [K14223]
TRNAQ-CUG (134977406): tRNA Gln [K14223]
TRNAQ-CUG (134977408): tRNA Gln [K14223]
TRNAQ-CUG (134977409): tRNA Gln [K14223]
TRNAQ-CUG (134977410): tRNA Gln [K14223]
TRNAQ-CUG (134977411): tRNA Gln [K14223]
TRNAQ-CUG (134977412): tRNA Gln [K14223]
TRNAQ-CUG (134977413): tRNA Gln [K14223]
TRNAQ-CUG (134977414): tRNA Gln [K14223]
TRNAQ-CUG (134977416): tRNA Gln [K14223]
TRNAQ-CUG (134977417): tRNA Gln [K14223]
TRNAQ-CUG (134977419): tRNA Gln [K14223]
TRNAQ-CUG (134977420): tRNA Gln [K14223]
TRNAQ-CUG (134977421): tRNA Gln [K14223]
TRNAQ-CUG (134977422): tRNA Gln [K14223]
TRNAQ-CUG (134977423): tRNA Gln [K14223]
TRNAQ-CUG (134977424): tRNA Gln [K14223]
TRNAQ-CUG (134977425): tRNA Gln [K14223]
TRNAQ-CUG (134977426): tRNA Gln [K14223]
TRNAQ-CUG (134977428): tRNA Gln [K14223]
TRNAQ-CUG (134977430): tRNA Gln [K14223]
TRNAQ-CUG (134977431): tRNA Gln [K14223]
TRNAQ-CUG (134977432): tRNA Gln [K14223]
TRNAQ-CUG (134977433): tRNA Gln [K14223]
TRNAQ-CUG (134977434): tRNA Gln [K14223]
TRNAQ-CUG (134977435): tRNA Gln [K14223]
TRNAQ-CUG (134977436): tRNA Gln [K14223]
TRNAQ-CUG (134977437): tRNA Gln [K14223]
TRNAQ-CUG (134977438): tRNA Gln [K14223]
TRNAQ-CUG (134977441): tRNA Gln [K14223]
TRNAQ-CUG (134977442): tRNA Gln [K14223]
TRNAQ-CUG (134977443): tRNA Gln [K14223]
TRNAQ-CUG (134977444): tRNA Gln [K14223]
TRNAQ-CUG (134977445): tRNA Gln [K14223]
TRNAQ-UUG (134977446): tRNA Gln [K14223]
TRNAQ-CUG (134977447): tRNA Gln [K14223]
TRNAQ-CUG (134977448): tRNA Gln [K14223]
TRNAQ-CUG (134977449): tRNA Gln [K14223]
TRNAQ-UUG (134977450): tRNA Gln [K14223]
TRNAQ-UUG (134977453): tRNA Gln [K14223]
TRNAQ-CUG (134977454): tRNA Gln [K14223]
TRNAQ-CUG (134977455): tRNA Gln [K14223]
TRNAQ-CUG (134977456): tRNA Gln [K14223]
TRNAQ-CUG (134977457): tRNA Gln [K14223]
TRNAQ-CUG (134977458): tRNA Gln [K14223]
TRNAQ-CUG (134977459): tRNA Gln [K14223]
TRNAQ-CUG (134977460): tRNA Gln [K14223]
TRNAQ-CUG (134977461): tRNA Gln [K14223]
TRNAQ-CUG (134977463): tRNA Gln [K14223]
TRNAQ-CUG (134977465): tRNA Gln [K14223]
TRNAQ-CUG (134977466): tRNA Gln [K14223]
TRNAQ-CUG (134977467): tRNA Gln [K14223]
TRNAQ-CUG (134977469): tRNA Gln [K14223]

Name of this pathway: Aminoacyl-tRNA biosynthesis - Pseudophryne corroboree (corroboree frog)
KEGG pathway pcob00970
